A KEGG organism pathway
Organism: Podospora bellae-mahoneyi (Eukaryotes > Fungi > Ascomycetes > Sordariomycetes)
Projected from a reference pathway through KEGG orthologs, so not all of it need apply to this organism.
Only part of this genome's gene assignments is listed here.

Reactions:
- Cephalosporin C => (7R)-7-(5-Carboxy-5-oxopentanoyl)aminocephalosporinate. Cephalosporin C + H2O + Oxygen <=> (7R)-7-(5-Carboxy-5-oxopentanoyl)aminocephalosporinate + Ammonia + Hydrogen peroxide (R07400, EC 1.4.3.3). Catalysed by D-amino-acid oxidase: DAO1 (QC761_608470).

Name of this pathway: Penicillin and cephalosporin biosynthesis - Podospora bellae-mahoneyi
KEGG pathway pbel00311
Class: Metabolism > Biosynthesis of other secondary metabolites

Penicillins (Penams) and cephalosporins (cephems) are beta-lactam antibiotics containing 6-aminopenicillanate (6-APA) and 7-aminocephalosporanate (7-ACA) nuclei, respectively. 6-APA and 7-ACA are key intermediates for a variety of semisynthetic penicillin and cephalosporin derivatives. Penicillins are produced only by fungi, while cephalosporins (including cephamycins) are produced by fungi and bacteria. Both antibiotics are synthesized from L-2-aminoadipate, L-cysteine and L-valine through a common pathway. It starts with the condensation of these three amino acids by the non-ribosomal peptide synthetase to form the tripeptide delta-(L-2-aminoadipyl)-L-cysteinyl-D-valine (ACV). The linear ACV tripeptide is then converted to bicyclic isopenicillin N by isopenicillin N synthase, in which the beta-lactam ring is formed. Isopenicillin N is the branch point of penicillin and cephalosporin pathways.
